One subsystem of AGORA2 Campylobacter ureolyticus CIT007, a genome-scale metabolic model of Campylobacter ureolyticus CIT007, version 2.01: 7 reactions and 3 genes.

1. 5aizc decarboxylase, EC 4.1.1.21
   5-amino-1-(5-phospho-D-ribosyl)imidazole-4-carboxylate + H+ → 5-amino-1-(5-phospho-D-ribosyl)imidazole + CO2  (cytosol)
   Genes: (Campylobacter_ureolyticus_CIT007__.RAST.CDS.107 and unknown gene) or Campylobacter_ureolyticus_CIT007__.RAST.CDS.107

2. Purine-Nucleoside Phosphorylase (Deoxyadenosine), EC 2.4.2.1
   2-deoxyadenosine + phosphate ⇌ 2-Deoxy-D-ribose 1-phosphate + Adenine  (cytosol)
   Genes: Campylobacter_ureolyticus_CIT007__.RAST.CDS.625

3. Purine-Nucleoside Phosphorylase (Deoxyguanosine), EC 2.4.2.1, 2.4.2.4
   Deoxyguanosine + phosphate ⇌ 2-Deoxy-D-ribose 1-phosphate + Guanine  (cytosol)
   Genes: Campylobacter_ureolyticus_CIT007__.RAST.CDS.625

4. Purine-Nucleoside Phosphorylase (Deoxyinosine), EC 2.4.2.1, 2.4.2.4
   Deoxyinosine + phosphate ⇌ 2-Deoxy-D-ribose 1-phosphate + Hypoxanthine  (cytosol)
   Genes: Campylobacter_ureolyticus_CIT007__.RAST.CDS.625

5. Purine-Nucleoside Phosphorylase (Inosine), EC 2.4.2.1, 2.4.2.15
   Inosine + phosphate ⇌ Hypoxanthine + alpha-D-Ribose 1-phosphate  (cytosol)
   Genes: Campylobacter_ureolyticus_CIT007__.RAST.CDS.625

6. Purine-Nucleoside Phosphorylase (Guanosine), EC 2.4.2.1, 2.4.2.15
   Guanosine + phosphate ⇌ Guanine + alpha-D-Ribose 1-phosphate  (cytosol)
   Genes: Campylobacter_ureolyticus_CIT007__.RAST.CDS.625

7. Xanthine phosphoribosyltransferase, reversible, EC 2.4.2.22, 2.4.2.8
   Diphosphate + Xanthosine 5-phosphate ⇌ 5-Phospho-alpha-D-ribose 1-diphosphate + Xanthine  (cytosol)
   Genes: Campylobacter_ureolyticus_CIT007__.RAST.CDS.1221

Subsystem: Purine catabolism